AGORA2 Burkholderia cenocepacia J2315: Pentose and glucuronate interconversions
Organism: Burkholderia cenocepacia J2315
28 reactions and 45 genes.

1. 2,5-dioxopentanoate:NADP+ 5-oxidoreductase, EC 1.2.1.3, 1.2.1.26
   2,5-Dioxopentanoate + H2O + NADP+ ⇌ 2-Oxoglutarate + 2 H+ + NADPH  (cytosol)
   Genes: QU43_RS62060 or QU43_RS60670

2. 2-dehydro-3-deoxy-D-pentonate aldolase
   2-Dehydro-3-deoxy-L-pentonate ⇌ glycolaldehyde + Pyruvate  (cytosol)
   Genes: WP_006487539.1

3. 2-Dehydro-3-deoxy-D-fuconate glycolaldehyde
   2-Dehydro-3-deoxy-D-fuconate ⇌ (R)-lactaldehyde + Pyruvate  (cytosol)
   Genes: WP_006487539.1

4. arabinose-5-phosphate isomerase, EC 5.3.1.13
   D-ribulose 5-phosphate(2-) ⇌ D-Arabinose 5-phosphate  (cytosol)
   Genes: QU43_RS40640 or QU43_RS55175

5. ATP:D-arabinose 5-phosphotransferase
   D-Arabinose + ATP ⇌ ADP + D-Arabinose 5-phosphate + H+  (cytosol)
   Genes: WL90_RS02840 [WP_006487542.1] or QU43_RS53740

6. D-arabitol dehydrogenase, EC 1.1.1.11
   D-Arabitol + NAD+ ⇌ H+ + NADH + D-xylulose  (cytosol)
   Genes: (QU43_RS50605 or WP_012492844.1) or (QU43_RS50605 or WP_012492844.1)

7. xylose isomerase, EC 5.3.1.5
   aldehydo-D-xylose ⇌ D-xylulose  (cytosol)
   Genes: (WP_006491175.1 or xylA [WP_006483287.1] or QU43_RS70450) or (QU43_RS46490 or WP_006489351.1)

8. altronate hydrolase, EC 4.2.1.7
   D-Altronate → 2-Dehydro-3-deoxy-D-gluconate + H2O  (cytosol)

9. 2-dehydro-3-deoxygluconokinase, EC 2.7.1.178, 2.7.1.45
   2-Dehydro-3-deoxy-D-gluconate + ATP → 2-Dehydro-3-deoxy-D-gluconate 6-phosphate + ADP + H+  (cytosol)
   Genes: QU43_RS45815

10. 2-deoxy-D-gluconate 3-dehydrogenase
   2-Dehydro-3-deoxy-D-gluconate + NAD+ ⇌ 2,5-Diketo-3-deoxy-D-gluconate + H+ + NADH  (cytosol)
   Genes: QU43_RS55180 or WP_006483195.1 or WP_006494091.1

11. L-arabinose isomerase, EC 5.3.1.4
   L-arabinose ⇌ L-Ribulose  (cytosol)
   Genes: QU43_RS63650 or QU43_RS61060 or QU43_RS66120 or QU43_RS58650 or QU43_RS52940 or QU43_RS67885 or QU43_RS59275 or QU43_RS69620 or QU43_RS41270

12. 2-dehydro-L-gulonate reductase (NADPH)
   2-Dehydro-L-gulonate + H+ + NADPH ⇌ L-Idonate + NADP+  (cytosol)
   Genes: WL90_RS27605 [WP_006491164.1]

13. 2-deoxy-D-gluconate 3-dehydrogenase
   2-Deoxy-D-gluconate + NAD+ ⇌ 3-Dehydro-2-deoxy-D-gluconate + H+ + NADH  (cytosol)
   Genes: WP_006483195.1 or WP_006494091.1 or QU43_RS55180

14. D ribose aldose ketose isomerase
   D-ribose ⇌ D-ribulose  (cytosol)
   Genes: QU43_RS59335

15. D-Gluconate:NAD+ 5-oxidoreductase
   D-gluconate + NAD+ ⇌ 5-Dehydro-D-gluconate + H+ + NADH  (cytosol)
   Genes: WP_012492962.1

16. D-Galactono-1,4-lactone hydroxyacylhydrolase
   gamma-D-Galactonolactone + H2O ⇌ D-Galactonate + H+  (cytosol)
   Genes: arfB [WP_006483724.1]

17. glucuronate isomerase (D-glucuronate), EC 5.3.1.12
   D-glucuronate ⇌ D-Fructuronate  (cytosol)

18. Mannonate oxidoreductase, EC 1.1.1.57
   D-Mannonate + NAD+ ⇌ D-Fructuronate + H+ + NADH  (cytosol)

19. glucuronate isomerase (D-galacturonate), EC 5.3.1.12
   D-Galacturonate ⇌ D-Tagaturonate  (cytosol)

20. tagaturonate reductase, EC 1.1.1.58
   D-Altronate + NAD+ ⇌ H+ + NADH + D-Tagaturonate  (cytosol)

21. D-mannonate hydrolyase, EC 4.2.1.8
   D-Mannonate → 2-Dehydro-3-deoxy-D-gluconate + H2O  (cytosol)
   Genes: QU43_RS62750 or WP_034178342.1

22. L-ribulose-5-phosphate 3-epimerase, EC 5.1.3.22, 5.-.-.-
   L-Ribulose 5-phosphate ⇌ L-Xylulose 5-phosphate  (cytosol)
   Genes: 216591.5.422_38.peg

23. L-ribulose-phosphate 4-epimerase, EC 5.1.3.4
   L-Ribulose 5-phosphate ⇌ D-xylulose 5-phosphate(2-)  (cytosol)
   Genes: WP_012493609.1 or WP_006482177.1

24. UDP-4-deoxy-4-formamido-L-arabinose:undecaprenyl-phosphate 4-deoxy-4-formamido-L-arabinosyltransferase
   Uridine 5-diphospho-beta-(4-deoxy-4-formamido-L-arabinose) + Undecaprenyl phosphate ⇌ Undecaprenyl phosphate alpha-L-Ara4FN + UDP  (cytosol)
   Genes: QU43_RS64750

25. UDP galactose:undecaprenyl-phosphate galactose phosphotransferase
   Undecaprenyl phosphate + UDP-D-galactose(2-) ⇌ alpha-D-Galactosyl-diphosphoundecaprenol + UMP  (cytosol)
   Genes: QU43_RS55470

26. UDP-glucose 4,6-hydro-lyase (UDP-4-dehydro-6-deoxy-D-glucose-forming)
   UDPglucose ⇌ H2O + UDP-4-dehydro-6-deoxy-D-glucose  (cytosol)
   Genes: QU43_RS62750 or WP_034178342.1

27. UDPglucoseNAD+ oxidoreductase, EC 1.1.1.22
   H2O + 2 NAD+ + UDPglucose ⇌ 3 H+ + 2 NADH + UDP-D-glucuronate  (cytosol)
   Genes: QU43_RS64530 or WP_006485800.1 or QU43_RS51375 or QU43_RS58660 or WP_006497289.1 or WP_006486856.1

28. D-Xylonate hydro-lyase, EC 4.2.1.82
   D-Xylonate → 2-Dehydro-3-deoxy-D-xylonate + H2O  (cytosol)
   Genes: QU43_RS70535 or QU43_RS70535